ASAH2: predicted functional interactions
Reactome functional interaction network. Organism: Homo sapiens.

ASAH2 has a predicted functional interaction (classifier score) with ASAH1 (0.90).